Organism: Phytohabitans flavus. Proteins placed by automatic annotation (unreviewed entries).

Sub-pathway: UDP-alpha-D-glucuronate from UDP-alpha-D-glucose
Step 1 of 1: UDP-glucose 6-dehydrogenase (EC 1.1.1.22). Genes: Pflav_034740 (A0A6F8XTA2), Pflav_062220 (A0A6F8Y116), udgA (Pflav_073090, A0A6F8Y4F0), Pflav_073080 (A0A6F8Y4J0)
  UDP-alpha-D-glucose + 2 NAD(+) + H2O = UDP-alpha-D-glucuronate + 2 NADH + 3 H(+) [RHEA:23596]

Pathway: UDP-alpha-D-glucuronate biosynthesis (nucleotide-sugar biosynthesis) in Phytohabitans flavus.
